Monobactam biosynthesis in Cryptococcus neoformans
Subsystem of Cryptococcus neoformans var. grubii H99 (sysyboom/iCNG99), a genome-scale metabolic model of Cryptococcus neoformans. It holds 3 reactions and 4 genes.

- Pyruvate + L-Aspartate 4-semialdehyde → H2O + H+ + (2S,4S)-4-Hydroxy-2,3,4,5-tetrahydrodipicolinate in the cytoplasm. L-aspartate-4-semialdehyde hydro-lyase [adding pyruvate and cyclizing; (2S,4S)-4-hydroxy-2,3,4,5-tetrahydrodipicolinate-forming] (EC 4.3.3.7), encoded by CNAG_04835. homology;annotation
- L-Aspartate + ATP → ADP + 4-Phospho-L-aspartate in the cytoplasm. ATP:L-aspartate 4-phosphotransferase (EC 2.7.2.4), encoded by CNAG_04347 or CNAG_04776. homology;annotation
- Sulfate + ATP ⇌ Diphosphate + Adenylyl sulfate in the cytoplasm. ATP:sulfate adenylyltransferase (EC 2.7.7.4), encoded by CNAG_04215. homology;annotation;merlin

Genes: CNAG_04835, CNAG_04347, CNAG_04776, CNAG_04215